# Purine metabolism - Ruminococcaceae bacterium CPB6
KEGG pathway rbp00230
Organism: Ruminococcaceae bacterium CPB6 (Prokaryotes > Bacteria > Clostridia > unclassified Oscillospiraceae)
The steps and any description are KEGG's general ones. This genome's genes are matched to them by orthology.
Class: Metabolism > Nucleotide metabolism

De novo purine biosynthesis, PRPP + glutamine => IMP (module M00048, partly present)
1) 5-Phospho-alpha-D-ribose 1-diphosphate + L-Glutamine => 5-Phosphoribosylamine. 5-Phosphoribosylamine + Diphosphate + L-Glutamate <=> L-Glutamine + 5-Phospho-alpha-D-ribose 1-diphosphate + H2O (R01072, EC 2.4.2.14). Catalysed by amidophosphoribosyltransferase: B6259_04075.
2) 5-Phosphoribosylamine => 5'-Phosphoribosylglycinamide. ATP + 5-Phosphoribosylamine + Glycine <=> ADP + Orthophosphate + 5'-Phosphoribosylglycinamide (R04144, EC 6.3.4.13). Catalysed by phosphoribosylamine---glycine ligase: B6259_08320.
3) 5'-Phosphoribosylglycinamide => 5'-Phosphoribosyl-N-formylglycinamide. 10-Formyltetrahydrofolate + 5'-Phosphoribosylglycinamide <=> Tetrahydrofolate + 5'-Phosphoribosyl-N-formylglycinamide (R04325, EC 2.1.2.2). Catalysed by phosphoribosylglycinamide formyltransferase 1: B6259_08335.
4) 5'-Phosphoribosyl-N-formylglycinamide => 2-(Formamido)-N1-(5'-phosphoribosyl)acetamidine. ATP + 5'-Phosphoribosyl-N-formylglycinamide + L-Glutamine + H2O <=> ADP + Orthophosphate + 2-(Formamido)-N1-(5'-phosphoribosyl)acetamidine + L-Glutamate (R04463, EC 6.3.5.3). Catalysed by phosphoribosylformylglycinamidine synthase: B6259_07875.
5) 2-(Formamido)-N1-(5'-phosphoribosyl)acetamidine => Aminoimidazole ribotide. ATP + 2-(Formamido)-N1-(5'-phosphoribosyl)acetamidine <=> ADP + Orthophosphate + Aminoimidazole ribotide (R04208, EC 6.3.3.1). Catalysed by phosphoribosylformylglycinamidine cyclo-ligase: B6259_08340.
6) Aminoimidazole ribotide => 5-Carboxyamino-1-(5-phospho-D-ribosyl)imidazole. Reaction R07404. No gene is listed for this step.
7) 5-Carboxyamino-1-(5-phospho-D-ribosyl)imidazole <=> 1-(5-Phospho-D-ribosyl)-5-amino-4-imidazolecarboxylate (R07405, EC 5.4.99.18). Catalysed by 5-(carboxyamino)imidazole ribonucleotide mutase: B6259_08345.
8) 1-(5-Phospho-D-ribosyl)-5-amino-4-imidazolecarboxylate <=> 1-(5'-Phosphoribosyl)-5-amino-4-(N-succinocarboxamide)-imidazole. ATP + 1-(5-Phospho-D-ribosyl)-5-amino-4-imidazolecarboxylate + L-Aspartate <=> ADP + Orthophosphate + 1-(5'-Phosphoribosyl)-5-amino-4-(N-succinocarboxamide)-imidazole (R04591, EC 6.3.2.6). Catalysed by phosphoribosylaminoimidazole-succinocarboxamide synthase: B6259_04070.
9) 1-(5'-Phosphoribosyl)-5-amino-4-(N-succinocarboxamide)-imidazole <=> 1-(5'-Phosphoribosyl)-5-amino-4-imidazolecarboxamide. 1-(5'-Phosphoribosyl)-5-amino-4-(N-succinocarboxamide)-imidazole <=> Fumarate + 1-(5'-Phosphoribosyl)-5-amino-4-imidazolecarboxamide (R04559, EC 4.3.2.2). Catalysed by adenylosuccinate lyase: B6259_04080.
10) 1-(5'-Phosphoribosyl)-5-amino-4-imidazolecarboxamide => 1-(5'-Phosphoribosyl)-5-formamido-4-imidazolecarboxamide. 10-Formyltetrahydrofolate + 1-(5'-Phosphoribosyl)-5-amino-4-imidazolecarboxamide <=> Tetrahydrofolate + 1-(5'-Phosphoribosyl)-5-formamido-4-imidazolecarboxamide (R04560, EC 2.1.2.3). Catalysed by phosphoribosylaminoimidazolecarboxamide formyltransferase / IMP cyclohydrolase: B6259_08325.
11) 1-(5'-Phosphoribosyl)-5-formamido-4-imidazolecarboxamide <=> IMP. IMP + H2O <=> 1-(5'-Phosphoribosyl)-5-formamido-4-imidazolecarboxamide (R01127, EC 3.5.4.10). Catalysed by phosphoribosylaminoimidazolecarboxamide formyltransferase / IMP cyclohydrolase: B6259_08325; IMP cyclohydrolase: B6259_08330.

Guanine ribonucleotide biosynthesis, IMP => GDP,GTP (module M00050, partly present)
1) IMP => Xanthosine 5'-phosphate. IMP + NAD+ + H2O <=> Xanthosine 5'-phosphate + NADH + H+ (R01130, EC 1.1.1.205). Catalysed by IMP dehydrogenase: B6259_10170.
2) Xanthosine 5'-phosphate => GMP. ATP + Xanthosine 5'-phosphate + Ammonia <=> AMP + Diphosphate + GMP (R01230, EC 6.3.5.2). Catalysed by GMP synthase (glutamine-hydrolysing): B6259_04090. Alternatively: ATP + Xanthosine 5'-phosphate + L-Glutamine + H2O <=> AMP + Diphosphate + GMP + L-Glutamate (R01231, EC 6.3.5.2). Catalysed by GMP synthase (glutamine-hydrolysing): B6259_04090.
3) GMP <=> GDP. ATP + GMP <=> ADP + GDP (R00332, EC 2.7.4.8). Catalysed by guanylate kinase: B6259_04915.
4) GDP <=> GTP. Reaction R00330. No gene is listed for this step.

Adenine ribonucleotide biosynthesis, IMP => ADP,ATP (module M00049, partly present)
1) IMP => N6-(1,2-Dicarboxyethyl)-AMP. GTP + IMP + L-Aspartate <=> GDP + Orthophosphate + N6-(1,2-Dicarboxyethyl)-AMP (R01135, EC 6.3.4.4). Catalysed by adenylosuccinate synthase: B6259_04085.
2) N6-(1,2-Dicarboxyethyl)-AMP => AMP. N6-(1,2-Dicarboxyethyl)-AMP <=> Fumarate + AMP (R01083, EC 4.3.2.2). Catalysed by adenylosuccinate lyase: B6259_04080.
3) AMP <=> ADP. ATP + AMP <=> 2 ADP (R00127, EC 2.7.4.3). Catalysed by adenylate kinase: B6259_08715.
4) ADP <=> ATP. Reaction R00331. No gene is listed for this step.

Further reactions
Adenosine => Inosine. Adenosine + H2O <=> Inosine + Ammonia (R01560, EC 3.5.4.4). Catalysed by purine-nucleoside/S-methyl-5'-thioadenosine phosphorylase / adenosine deaminase: B6259_06425.
Inosine <=> Hypoxanthine. Inosine + Orthophosphate <=> Hypoxanthine + alpha-D-Ribose 1-phosphate (R01863, EC 2.4.2.1). Catalysed by purine-nucleoside phosphorylase: B6259_06735; purine-nucleoside phosphorylase: B6259_05880; purine-nucleoside/S-methyl-5'-thioadenosine phosphorylase / adenosine deaminase: B6259_06425.
Guanosine <=> Guanine. Guanosine + Orthophosphate <=> Guanine + alpha-D-Ribose 1-phosphate (R02147, EC 2.4.2.1). Catalysed by purine-nucleoside phosphorylase: B6259_06735; purine-nucleoside phosphorylase: B6259_05880; purine-nucleoside/S-methyl-5'-thioadenosine phosphorylase / adenosine deaminase: B6259_06425.
D-Ribose 5-phosphate => 5-Phospho-alpha-D-ribose 1-diphosphate. ATP + D-Ribose 5-phosphate <=> AMP + 5-Phospho-alpha-D-ribose 1-diphosphate (R01049, EC 2.7.6.1). Catalysed by ribose-phosphate pyrophosphokinase: B6259_00130.
Hypoxanthine => IMP. IMP + Diphosphate <=> Hypoxanthine + 5-Phospho-alpha-D-ribose 1-diphosphate (R01132, EC 2.4.2.8). Catalysed by hypoxanthine phosphoribosyltransferase: B6259_07730.
Adenine <=> Deoxyadenosine. Deoxyadenosine + Orthophosphate <=> Adenine + 2-Deoxy-D-ribose 1-phosphate (R02557, EC 2.4.2.1). Catalysed by purine-nucleoside phosphorylase: B6259_06735; purine-nucleoside phosphorylase: B6259_05880.
dAMP <=> dADP. ATP + dAMP <=> ADP + dADP (R01547, EC 2.7.4.3). Catalysed by adenylate kinase: B6259_08715.
dAMP <=> Deoxyadenosine. dAMP + H2O <=> Deoxyadenosine + Orthophosphate (R02088, EC 3.1.3.89). Catalysed by 5'-deoxynucleotidase: B6259_00180.
Deoxyinosine <=> Hypoxanthine. Deoxyinosine + Orthophosphate <=> Hypoxanthine + 2-Deoxy-D-ribose 1-phosphate (R02748, EC 2.4.2.1). Catalysed by purine-nucleoside phosphorylase: B6259_06735; purine-nucleoside phosphorylase: B6259_05880.
Adenosine <=> Adenine. Adenosine + Orthophosphate <=> Adenine + alpha-D-Ribose 1-phosphate (R01561, EC 2.4.2.1). Catalysed by purine-nucleoside phosphorylase: B6259_06735; purine-nucleoside phosphorylase: B6259_05880; purine-nucleoside/S-methyl-5'-thioadenosine phosphorylase / adenosine deaminase: B6259_06425.
Xanthine => Xanthosine 5'-phosphate. Xanthosine 5'-phosphate + Diphosphate <=> Xanthine + 5-Phospho-alpha-D-ribose 1-diphosphate (R02142, EC 2.4.2.8). Catalysed by hypoxanthine phosphoribosyltransferase: B6259_07730.
Xanthosine <=> Xanthine. Xanthosine + Orthophosphate <=> Xanthine + alpha-D-Ribose 1-phosphate (R02297, EC 2.4.2.1). Catalysed by purine-nucleoside phosphorylase: B6259_06735; purine-nucleoside phosphorylase: B6259_05880.
P1,P4-Bis(5'-adenosyl)tetraphosphate => ADP. P1,P4-Bis(5'-adenosyl)tetraphosphate + H2O <=> 2 ADP (R00125, EC 3.6.1.41). Catalysed by bis(5'-nucleosyl)-tetraphosphatase (symmetrical): B6259_05630.
ATP => AMP. ATP + H2O <=> AMP + Diphosphate (R00087, EC 3.6.1.9). Catalysed by nucleoside triphosphate diphosphatase: B6259_07405.
ATP => dATP. ATP + Formate <=> dATP + CO2 + H2O (R11634, EC 1.1.98.6). Catalysed by ribonucleoside-triphosphate reductase (formate): B6259_00230.
Guanine => GMP. GMP + Diphosphate <=> Guanine + 5-Phospho-alpha-D-ribose 1-diphosphate (R01229, EC 2.4.2.8). Catalysed by hypoxanthine phosphoribosyltransferase: B6259_07730.
dGTP => dGMP. dGTP + H2O <=> dGMP + Diphosphate (R01855, EC 3.6.1.-). Catalysed by XTP/dITP diphosphohydrolase: B6259_05735.
dGMP <=> Deoxyguanosine. dGMP + H2O <=> Deoxyguanosine + Orthophosphate (R01968, EC 3.1.3.89). Catalysed by 5'-deoxynucleotidase: B6259_00180.
dGMP <=> dGDP. ATP + dGMP <=> ADP + dGDP (R02090, EC 2.7.4.8). Catalysed by guanylate kinase: B6259_04915.
N6-Succino-2-amino-2'-deoxyadenylate => dZMP. N6-Succino-2-amino-2'-deoxyadenylate <=> dZMP + Fumarate (R12851, EC 4.3.2.2). Catalysed by adenylosuccinate lyase: B6259_04080.
dZMP => dZDP. dZMP + ATP <=> dZDP + ADP (R12852, EC 2.7.4.8). Catalysed by guanylate kinase: B6259_04915.
Deoxyguanosine <=> Guanine. Deoxyguanosine + Orthophosphate <=> Guanine + 2-Deoxy-D-ribose 1-phosphate (R01969, EC 2.4.2.1). Catalysed by purine-nucleoside phosphorylase: B6259_06735; purine-nucleoside phosphorylase: B6259_05880.
dGTP => Deoxyguanosine. dGTP + H2O <=> Deoxyguanosine + Triphosphate (R01856, EC 3.1.5.1). Catalysed by dGTPase: B6259_02360.
GTP => GMP. GTP + H2O <=> GMP + Diphosphate (R00426, EC 3.6.1.9). Catalysed by nucleoside triphosphate diphosphatase: B6259_07405.
GTP => Guanosine 3'-diphosphate 5'-triphosphate. ATP + GTP <=> AMP + Guanosine 3'-diphosphate 5'-triphosphate (R00429, EC 2.7.6.5). Catalysed by GTP diphosphokinase / guanosine-3',5'-bis(diphosphate) 3'-diphosphatase: B6259_07435.
Guanosine 3'-diphosphate 5'-triphosphate <=> Guanosine 3',5'-bis(diphosphate). Guanosine 3'-diphosphate 5'-triphosphate + H2O <=> Guanosine 3',5'-bis(diphosphate) + Orthophosphate (R03409, EC 3.6.1.11, 3.6.1.40). Catalysed by exopolyphosphatase / guanosine-5'-triphosphate,3'-diphosphate pyrophosphatase: B6259_07205.
Guanosine 3',5'-bis(diphosphate) <=> GDP. Guanosine 3',5'-bis(diphosphate) + H2O <=> GDP + Diphosphate (R00336, EC 3.1.7.2). Catalysed by GTP diphosphokinase / guanosine-3',5'-bis(diphosphate) 3'-diphosphatase: B6259_07435.
GTP => dGTP. GTP + Formate <=> dGTP + CO2 + H2O (R11633, EC 1.1.98.6). Catalysed by ribonucleoside-triphosphate reductase (formate): B6259_00230.
ITP => IMP. ITP + H2O <=> IMP + Diphosphate (R00720, EC 3.6.1.66). Catalysed by XTP/dITP diphosphohydrolase: B6259_05735; nucleoside triphosphate diphosphatase: B6259_07405.
ADP-ribose => D-Ribose 5-phosphate. ADP-ribose + H2O <=> AMP + D-Ribose 5-phosphate (R01054, EC 3.6.1.13, 3.6.1.-). Catalysed by ADP-ribose diphosphatase: B6259_00060.
alpha-D-Ribose 1-phosphate <=> D-Ribose 5-phosphate (R01057, EC 5.4.2.2, 5.4.2.7). Catalysed by phosphoglucomutase: B6259_01995, B6259_09970; phosphopentomutase: B6259_02695.
XTP => Xanthosine 5'-phosphate. XTP + H2O <=> Xanthosine 5'-phosphate + Diphosphate (R02720, EC 3.6.1.66). Catalysed by XTP/dITP diphosphohydrolase: B6259_05735.
dITP => 2'-Deoxyinosine 5'-phosphate. dITP + H2O <=> 2'-Deoxyinosine 5'-phosphate + Diphosphate (R03531, EC 3.6.1.66). Catalysed by XTP/dITP diphosphohydrolase: B6259_05735.
2',3'-Cyclic AMP => 3'-AMP. 2',3'-Cyclic AMP + H2O <=> 3'-AMP (R03537, EC 3.1.4.16). Catalysed by 2',3'-cyclic-nucleotide 2'-phosphodiesterase: B6259_01600.
2',3'-Cyclic GMP => Guanosine 3'-phosphate. 2',3'-Cyclic GMP + H2O <=> Guanosine 3'-phosphate (R05135, EC 3.1.4.16). Catalysed by 2',3'-cyclic-nucleotide 2'-phosphodiesterase: B6259_01600.

Modules complete in this genome
PRPP biosynthesis, ribose-5P => PRPP (M00005)
